# Amino acid metabolism > biosynthesis > glutamate family > glutamate-derived amino acids > ornithine

Organism: Secale cereale
Source: MapMan bin assignment (PLAZA 5.0)

Amino acid metabolism > biosynthesis > glutamate family > glutamate-derived amino acids > ornithine > N-acetylglutamate synthase (2):
GWHGASIY007561, GWHGASIY020405

Amino acid metabolism > biosynthesis > glutamate family > glutamate-derived amino acids > ornithine > N-acetylglutamate kinase (2):
GWHGASIY010385 GWHGASIY032509

Amino acid metabolism > biosynthesis > glutamate family > glutamate-derived amino acids > ornithine > N-acetylglutamate-5-phosphate reductase (1):
GWHGASIY018903

Amino acid metabolism > biosynthesis > glutamate family > glutamate-derived amino acids > ornithine > N2-acetylornithine aminotransferase (1):
- GWHGASIY028726

Amino acid metabolism > biosynthesis > glutamate family > glutamate-derived amino acids > ornithine > N2-acetylornithine:glutamate acetyltransferase (2):
- GWHGASIY038592
- GWHGASIY038594

Amino acid metabolism > biosynthesis > glutamate family > glutamate-derived amino acids > ornithine > N2-acetylornithine deacetylase (1):
GWHGASIY032533

Identifier: 4.1.1.1.1
Parent bin: Amino acid metabolism > biosynthesis > glutamate family > glutamate-derived amino acids
Child terms with annotated genes: Amino acid metabolism > biosynthesis > glutamate family > glutamate-derived amino acids > ornithine > N-acetylglutamate synthase (2); Amino acid metabolism > biosynthesis > glutamate family > glutamate-derived amino acids > ornithine > N-acetylglutamate kinase (2); Amino acid metabolism > biosynthesis > glutamate family > glutamate-derived amino acids > ornithine > N-acetylglutamate-5-phosphate reductase (1); Amino acid metabolism > biosynthesis > glutamate family > glutamate-derived amino acids > ornithine > N2-acetylornithine aminotransferase (1); Amino acid metabolism > biosynthesis > glutamate family > glutamate-derived amino acids > ornithine > N2-acetylornithine:glutamate acetyltransferase (2); Amino acid metabolism > biosynthesis > glutamate family > glutamate-derived amino acids > ornithine > N2-acetylornithine deacetylase (1)
